A KEGG organism pathway
Organism: Lipotes vexillifer (Yangtze River dolphin) (Eukaryotes > Animals > Mammals > Artiodactyla)
The steps and any description are KEGG's general ones. This genome's genes are matched to them by orthology.

## Interactions and regulation (reference wiring, genes placed by orthology)
Key: -> activation, -| inhibition, => induced expression, =| repressed expression, --- binding, -+- dissociation, ..> indirect effect, -/- lost interaction, ... state change.
Calcium cation -> TRPC1
Serotonin -> HTR2A/HTR2B/HTR2C
HTR2A/HTR2B/HTR2C -> GNAQ
GNAQ -> PLCB4 group (PLCB4, PLCB1, PLCB3, PLCB2)
PLCB4 group -> D-myo-Inositol 1,4,5-trisphosphate
D-myo-Inositol 1,4,5-trisphosphate -> ITPR1/ITPR2/ITPR3
Serotonin -> HTR3B/HTR3A; HTR4/HTR6/HTR7; HTR1F group (HTR1F, HTR1E, HTR1B, HTR1D, HTR1A); HTR5A/103081045 [HTR5]
HTR2A/HTR2B/HTR2C -> CACNA1C group (CACNA1C, CACNA1D, CACNA1F, CACNA1S)
GNAQ -> PLA2G4D group (PLA2G4D, PLA2G4E, PLA2G4A, PLA2G4F, PLA2G4B)
HTR5A/103081045 [HTR5] -> GNAI2 group (GNAI2, GNAI3, GNAI1, GNAO1, GNB1, GNB2, GNB3, GNB4, GNB5, GNG2, GNG3, GNG4, GNG8, GNG10, GNG11, GNG13, GNGT1, 103069500 [GNG5], 103075492 [GNG5], 103089724 [GNGT1])
GNAI2 group -> PLCB4 group; KCNJ3 group (KCNJ3, KCNJ6, KCNJ9, KCNJ5)
GNAI2 group -| CACNA1A/CACNA1B; ADCY5
HTR1F group -> GNAI2 group
HTR4/HTR6/HTR7 -> GNAS/103085385 [GNAS]
GNAS/103085385 [GNAS] -> ADCY5
Diacylglycerol -> PRKCA/PRKCB/PRKCG
Calcium cation -> PRKCA/PRKCB/PRKCG
PTGS1/PTGS2 -| ADCY5 (indirect effect)
PRKCA/PRKCB/PRKCG -| CASP3
Calcium cation -> HRAS/KRAS/NRAS; DUSP1 (indirect effect)
DUSP1 -| MAPK1/MAPK3 (dephosphorylation)
MAPK1/MAPK3 -> PRKCA/PRKCB/PRKCG
HRAS/KRAS/NRAS -> ARAF/BRAF/RAF1
ARAF/BRAF/RAF1 -> MAP2K1
MAP2K1 -> MAPK1/MAPK3 (phosphorylation)
RAPGEF3 -> 3',5'-Cyclic AMP
3',5'-Cyclic AMP -> PRKACA/PRKACB

## Genes
MAOB (103076372): amine oxidase [flavin-containing] B [K00274; EC 1.4.3.4]
MAOA (103076637): amine oxidase [flavin-containing] A [K00274; EC 1.4.3.4]
ALOX12 (103074060): arachidonate 12-lipoxygenase, 12S-type [K00458; EC 1.13.11.31]
ALOX15 (103073785): LOW QUALITY PROTEIN: arachidonate 15-lipoxygenase [K00460; EC 1.13.11.33]
ALOX5 (103081267): arachidonate 5-lipoxygenase isoform X1 [K00461; EC 1.13.11.34]
TPH1 (103083324): tryptophan 5-hydroxylase 1 [K00502; EC 1.14.16.4]
TPH2 (103087968): tryptophan 5-hydroxylase 2 [K00502; EC 1.14.16.4]
PTGS1 (103070077): prostaglandin G/H synthase 1 isoform X1 [K00509; EC 1.14.99.1]
DDC (103080634): aromatic-L-amino-acid decarboxylase [K01593; EC 4.1.1.28, 4.1.1.105]
CASP3 (103073819): caspase-3 [K02187; EC 3.4.22.56]
PRKCA (103073028): protein kinase C alpha type isoform X1 [K02677; EC 2.7.11.13]
HRAS (103076043): GTPase HRas isoform X1 [K02833]
HTR1F (103071637): 5-hydroxytryptamine receptor 1F [K04153]
HTR1E (103073551): 5-hydroxytryptamine receptor 1E [K04153]
HTR1B (103079121): 5-hydroxytryptamine receptor 1B [K04153]
HTR1D (103084333): LOW QUALITY PROTEIN: 5-hydroxytryptamine (serotonin) receptor 1D, G protein-coupled [K04153]
HTR1A (103088403): 5-hydroxytryptamine receptor 1A [K04153]
HTR2A (103073903): 5-hydroxytryptamine receptor 2A [K04157]
HTR2B (103080324): 5-hydroxytryptamine receptor 2B [K04157]
HTR2C (103082384): 5-hydroxytryptamine receptor 2C [K04157]
HTR4 (103070680): 5-hydroxytryptamine receptor 4 isoform X1 [K04160]
HTR5A (103078848): 5-hydroxytryptamine receptor 5A [K04161]
103081045: LOW QUALITY PROTEIN: 5-hydroxytryptamine receptor 5B-like [K04161]
HTR6 (103073136): LOW QUALITY PROTEIN: 5-hydroxytryptamine receptor 6 [K04162]
HTR7 (103075673): 5-hydroxytryptamine receptor 7 isoform X1 [K04163]
CACNA1A (103068318): voltage-dependent P/Q-type calcium channel subunit alpha-1A [K04344]
PRKACA (103074112): cAMP-dependent protein kinase catalytic subunit alpha isoform X1 [K04345; EC 2.7.11.11]
PRKACB (103077464): cAMP-dependent protein kinase catalytic subunit beta [K04345; EC 2.7.11.11]
BRAF (103079256): serine/threonine-protein kinase B-raf [K04365; EC 2.7.11.1]
RAF1 (103087933): RAF proto-oncogene serine/threonine-protein kinase isoform X1 [K04366; EC 2.7.11.1]
MAP2K1 (103082805): dual specificity mitogen-activated protein kinase kinase 1 isoform X1 [K04368; EC 2.7.12.2]
MAPK1 (103070260): mitogen-activated protein kinase 1 isoform X1 [K04371; EC 2.7.11.24]
MAPK3 (103075543): mitogen-activated protein kinase 3 [K04371; EC 2.7.11.24]
APP (103090092): amyloid beta A4 protein isoform X1 [K04520]
GNAO1 (103091025): guanine nucleotide-binding protein G(o) subunit alpha isoform X1 [K04534]
GNB1 (103069235): guanine nucleotide-binding protein G(I)/G(S)/G(T) subunit beta-1 isoform X1 [K04536]
GNB2 (103072092): guanine nucleotide-binding protein G(I)/G(S)/G(T) subunit beta-2 [K04537]
GNB4 (103084472): guanine nucleotide-binding protein subunit beta-4 [K04538]
GNB5 (103088923): guanine nucleotide-binding protein subunit beta-5 isoform X1 [K04539]
GNG3 (103075748): guanine nucleotide-binding protein G(I)/G(S)/G(O) subunit gamma-3 [K04540]
GNG4 (103082839): guanine nucleotide-binding protein G(I)/G(S)/G(O) subunit gamma-4 [K04541]
103069500: guanine nucleotide-binding protein G(I)/G(S)/G(O) subunit gamma-5 [K04542]
103075492: guanine nucleotide-binding protein G(I)/G(S)/G(O) subunit gamma-5 [K04542]
GNG8 (103091114): guanine nucleotide-binding protein G(I)/G(S)/G(O) subunit gamma-8 [K04544]
GNG10 (103089745): guanine nucleotide-binding protein G(I)/G(S)/G(O) subunit gamma-10 [K04545]
GNG11 (103068686): guanine nucleotide-binding protein G(I)/G(S)/G(O) subunit gamma-11 [K04546]
GNG13 (103077256): guanine nucleotide-binding protein G(I)/G(S)/G(O) subunit gamma-13 [K04547]
GNGT1 (103068413): guanine nucleotide-binding protein G(T) subunit gamma-T1 [K04548]
103089724: guanine nucleotide-binding protein G(T) subunit gamma-T1 [K04548]
GNAI2 (103077308): LOW QUALITY PROTEIN: guanine nucleotide-binding protein G(i) subunit alpha-2 [K04630]
GNAI3 (103080185): guanine nucleotide-binding protein G(k) subunit alpha [K04630]
GNAI1 (103081367): guanine nucleotide-binding protein G(i) subunit alpha-1 isoform X1 [K04630]
103085385: guanine nucleotide-binding protein G(s) subunit alpha [K04632]
GNAS (103089051): guanine nucleotide-binding protein G(s) subunit alpha isoforms XLas-like [K04632]
GNAQ (103082420): guanine nucleotide-binding protein G(q) subunit alpha [K04634]
HTR3B (103071374): 5-hydroxytryptamine receptor 3 [K04819]
HTR3A (103090471): 5-hydroxytryptamine receptor 3 [K04819]
CACNA1B (103073411): voltage-dependent N-type calcium channel subunit alpha-1B [K04849]
CACNA1C (103087340): voltage-dependent L-type calcium channel subunit alpha-1C isoform X1 [K04850]
CACNA1D (103074544): voltage-dependent L-type calcium channel subunit alpha-1D isoform X1 [K04851]
CACNA1F (103082192): voltage-dependent L-type calcium channel subunit alpha-1F isoform X1 [K04853]
CACNA1S (103090575): voltage-dependent L-type calcium channel subunit alpha-1S [K04857]
103081664: potassium voltage-gated channel Shal-related subfamily D member 2 [K04892]
KCNN2 (103085041): small conductance calcium-activated potassium channel protein 2 isoform X1 [K04943]
ITPR1 (103079294): inositol 1,4,5-trisphosphate receptor type 1 isoform X1 [K04958]
ITPR2 (103078697): inositol 1,4,5-trisphosphate receptor type 2 [K04959]
ITPR3 (103070387): inositol 1,4,5-trisphosphate receptor type 3 [K04960]
TRPC1 (103081722): transient receptor potential cation channel subfamily C member 1 [K04964]
KCNJ3 (103084183): G protein-activated inward rectifier potassium channel 1 isoform X1 [K04997]
KCNJ5 (103081345): G protein-activated inward rectifier potassium channel 4 isoform X1 [K04999]
KCNJ6 (103081022): G protein-activated inward rectifier potassium channel 2 [K05000]
KCNJ9 (103076011): LOW QUALITY PROTEIN: G protein-activated inward rectifier potassium channel 3 [K05002]
SLC6A4 (103089339): sodium-dependent serotonin transporter [K05037]
GABRB3 (103070748): gamma-aminobutyric acid receptor subunit beta [K05181]
GABRB2 (103079338): gamma-aminobutyric acid receptor subunit beta [K05181]
103080373: gamma-aminobutyric acid receptor subunit beta [K05181]
PLCB4 (103078639): 1-phosphatidylinositol 4,5-bisphosphate phosphodiesterase beta-4 isoform X1 [K05858; EC 3.1.4.11]
PLCB1 (103079287): 1-phosphatidylinositol 4,5-bisphosphate phosphodiesterase beta-1 isoform X1 [K05858; EC 3.1.4.11]
PLCB3 (103083884): 1-phosphatidylinositol 4,5-bisphosphate phosphodiesterase beta-3 isoform X1 [K05858; EC 3.1.4.11]
PLCB2 (103086280): 1-phosphatidylinositol 4,5-bisphosphate phosphodiesterase beta-2 [K05858; EC 3.1.4.11]
103084494: cytochrome P450 2C23-like [K07413; EC 1.14.14.1]
CYP2J2 (103072875): cytochrome P450 2J2-like [K07418; EC 1.14.14.1, 1.14.14.73, 1.14.14.74, 1.14.14.75]
GNB3 (103089752): guanine nucleotide-binding protein G(I)/G(S)/G(T) subunit beta-3 [K07825]
GNG2 (103068747): guanine nucleotide-binding protein G(I)/G(S)/G(O) subunit gamma-2 [K07826]
KRAS (103077579): GTPase KRas [K07827]
NRAS (103068734): GTPase NRas [K07828]
RAPGEF3 (103080613): rap guanine nucleotide exchange factor 3 [K08014]
ALOX15B (103084519): arachidonate 15-lipoxygenase B [K08022; EC 1.13.11.33, 1.13.11.-]
ADCY5 (103091169): adenylate cyclase type 5 isoform X1 [K08045; EC 4.6.1.1]
SLC18A2 (103075046): synaptic vesicular amine transporter [K08155]
SLC18A1 (103084206): chromaffin granule amine transporter [K08155]
ARAF (103090018): serine/threonine-protein kinase A-Raf isoform X1 [K08845; EC 2.7.11.1]
PTGS2 (103088613): prostaglandin G/H synthase 2 isoform X1 [K11987; EC 1.14.99.1]
PLA2G4D (103083510): LOW QUALITY PROTEIN: cytosolic phospholipase A2 delta [K16342; EC 3.1.1.4]
PLA2G4E (103083784): cytosolic phospholipase A2 epsilon [K16342; EC 3.1.1.4]
PLA2G4A (103089071): cytosolic phospholipase A2 [K16342; EC 3.1.1.4]
PLA2G4F (103090681): cytosolic phospholipase A2 zeta [K16342; EC 3.1.1.4]
PLA2G4B (103090934): cytosolic phospholipase A2 beta [K16342; EC 3.1.1.4]
PRKCB (103090549): protein kinase C beta type isoform X1 [K19662; EC 2.7.11.13]
PRKCG (103086653): protein kinase C gamma type [K19663; EC 2.7.11.13]
DUSP1 (103073987): dual specificity protein phosphatase 1 [K21278; EC 3.1.3.16, 3.1.3.48]

The pathway described above: Serotonergic synapse - Lipotes vexillifer (Yangtze River dolphin)
KEGG pathway lve04726
Class: Organismal Systems > Nervous system
